# Pavir.4KG313000 targets (part 15 of 16)

Organism: Panicum virgatum
Source: PlantRegMap

Genes with the motif in their promoter, continued:
Pavir.3KG005500, Pavir.7KG296500, Pavir.J079500, Pavir.2NG142500, Pavir.2NG107500, Pavir.7NG005500, Pavir.4NG261700, Pavir.1KG471900, Pavir.5KG556200, Pavir.7KG200600, Pavir.1KG076500, Pavir.3KG332700, Pavir.3KG163400, Pavir.8KG169300, Pavir.2NG353700, Pavir.5KG008400, Pavir.9NG629800, Pavir.1KG048400, Pavir.4NG098900, Pavir.5KG329900, Pavir.5KG223300, Pavir.2KG121000, Pavir.9KG265400, Pavir.6KG049200, Pavir.3KG349800,
Pavir.7KG350800, Pavir.J187000, Pavir.9NG281900, Pavir.9KG170300, Pavir.5NG554100, Pavir.7KG160200, Pavir.7NG089700, Pavir.1NG542300, Pavir.5KG156300, Pavir.5NG625000, Pavir.5KG389100, Pavir.6KG003700, Pavir.3KG045600, Pavir.3NG160600, Pavir.2KG214700, Pavir.9NG794200, Pavir.3KG011400, Pavir.2NG310800, Pavir.5KG284000, Pavir.4NG062800, Pavir.6KG319700, Pavir.7KG368500, Pavir.2KG118500, Pavir.5KG342400, Pavir.2NG050700,
Pavir.3KG485900, Pavir.5KG295200, Pavir.5KG362600, Pavir.2NG535500, Pavir.6KG284400, Pavir.6NG302900, Pavir.5NG283100, Pavir.4KG067800, Pavir.2KG353500, Pavir.1KG332400, Pavir.1KG340300, Pavir.J568100, Pavir.2NG231400, Pavir.6KG274900, Pavir.5NG261700, Pavir.J075200, Pavir.4NG160400, Pavir.9KG283200, Pavir.5KG384900, Pavir.5KG504100, Pavir.1KG380600, Pavir.5KG314600, Pavir.8NG332500, Pavir.9KG062000, Pavir.7KG361500,
Pavir.9KG108600, Pavir.9NG450800, Pavir.5KG756800, Pavir.3NG122100, Pavir.3KG103400, Pavir.3KG488500, Pavir.5NG247700, Pavir.3KG351400, Pavir.4KG020500, Pavir.1KG167400, Pavir.3KG539900, Pavir.7NG183700, Pavir.7KG301200, Pavir.4KG093300, Pavir.4KG275500, Pavir.5KG104100, Pavir.3NG242800, Pavir.2KG562300, Pavir.9NG043900, Pavir.3NG056100, Pavir.5KG771100, Pavir.J180500, Pavir.7KG317600, Pavir.4KG357000, Pavir.1NG240700,
Pavir.8KG185100, Pavir.J080200, Pavir.1KG530400, Pavir.3KG573500, Pavir.9NG494600, Pavir.5NG639000, Pavir.5KG344400, Pavir.1KG336900, Pavir.1NG527000, Pavir.1NG136700, Pavir.2KG097900, Pavir.3KG071900, Pavir.1NG450300, Pavir.2KG483900, Pavir.6NG012500, Pavir.7NG426200, Pavir.5KG677100, Pavir.5KG239000, Pavir.9NG223700, Pavir.9NG697600, Pavir.9KG480100, Pavir.J553300, Pavir.3NG187600, Pavir.8KG066200, Pavir.2NG308600,
Pavir.1NG314000, Pavir.6KG397800, Pavir.5KG739900, Pavir.3NG036800, Pavir.3KG101800, Pavir.9KG471600, Pavir.4NG252000, Pavir.2NG141000, Pavir.5KG122200, Pavir.9NG488400, Pavir.7KG257000, Pavir.6KG273400, Pavir.1NG148700, Pavir.7KG295800, Pavir.8NG189800, Pavir.2KG076600, Pavir.2KG208600, Pavir.3KG466700, Pavir.6NG112600, Pavir.6KG136600, Pavir.9KG050300, Pavir.1NG133500, Pavir.6NG213100, Pavir.7NG035500, Pavir.4KG041700,
Pavir.8NG234500, Pavir.2NG400600, Pavir.8NG304900, Pavir.9KG433100, Pavir.3KG086400, Pavir.1KG412900, Pavir.2KG177100, Pavir.1NG237500, Pavir.9KG494100, Pavir.9KG498000, Pavir.3NG255800, Pavir.1KG301900, Pavir.4KG382500, Pavir.7NG035200, Pavir.8NG225900, Pavir.4NG340500, Pavir.3KG314600, Pavir.7NG409000, Pavir.9KG336800, Pavir.1KG355300, Pavir.5KG148800, Pavir.9NG526100, Pavir.5NG138000, Pavir.8NG345300, Pavir.9NG421200,
Pavir.J701100, Pavir.2KG452100, Pavir.9NG238200, Pavir.J615300, Pavir.9KG431400, Pavir.3NG290500, Pavir.7NG394500, Pavir.9KG134900, Pavir.9KG564900, Pavir.9KG270100, Pavir.8NG056900, Pavir.7NG073200, Pavir.5KG620200, Pavir.6KG164300, Pavir.1KG333500, Pavir.6KG311400, Pavir.9KG522000, Pavir.4NG171600, Pavir.4KG019500, Pavir.9KG442700, Pavir.9KG171800, Pavir.9NG528000, Pavir.9NG009300, Pavir.1NG532100, Pavir.1NG076600,
Pavir.9KG342700, Pavir.9NG302400, Pavir.9NG034800, Pavir.4NG030300, Pavir.6NG174200, Pavir.1KG019700, Pavir.5NG463800, Pavir.1KG176100, Pavir.7NG435900, Pavir.7KG395900, Pavir.9NG841900, Pavir.8KG235800, Pavir.3KG327900, Pavir.5NG175300, Pavir.9KG122200, Pavir.3NG066900, Pavir.8KG001100, Pavir.2NG124700, Pavir.9NG000700, Pavir.8KG344600, Pavir.9NG758600, Pavir.3NG103800, Pavir.7NG147400, Pavir.3NG270900, Pavir.7NG424000,
Pavir.1KG221600, Pavir.7NG182500, Pavir.5KG667300, Pavir.4KG185300, Pavir.1NG453800, Pavir.J334000, Pavir.5NG248500, Pavir.7NG060600, Pavir.5NG008500, Pavir.7KG017500, Pavir.6KG076600, Pavir.4KG277500, Pavir.3KG002000, Pavir.1KG534200, Pavir.5NG628200, Pavir.J254600, Pavir.6KG146900, Pavir.9NG088400, Pavir.8NG305000, Pavir.5KG005400, Pavir.1KG538300, Pavir.2KG061100, Pavir.5NG128300, Pavir.3KG059600, Pavir.9NG268700,
Pavir.7KG135600, Pavir.2NG561900, Pavir.4KG260300, Pavir.8KG386600, Pavir.5KG084900, Pavir.9NG643100, Pavir.7NG203900, Pavir.2NG520500, Pavir.4KG084300, Pavir.8NG168000, Pavir.8KG302100, Pavir.5NG468600, Pavir.5KG615800, Pavir.1KG232000, Pavir.5NG510500, Pavir.5NG159300, Pavir.1KG368400, Pavir.9KG115100, Pavir.2NG507800, Pavir.8NG266200, Pavir.J320600, Pavir.2KG186600, Pavir.3KG319600, Pavir.5KG210600, Pavir.2NG242600,
Pavir.7KG181000, Pavir.9NG525800, Pavir.3KG008000, Pavir.9NG427500, Pavir.7NG088700, Pavir.5NG352100, Pavir.2KG088000, Pavir.4KG005500, Pavir.4KG259300, Pavir.4NG164700, Pavir.5KG053600, Pavir.9NG684100, Pavir.9NG161000, Pavir.7NG306600, Pavir.1KG270100, Pavir.3KG053400, Pavir.2KG497300, Pavir.4KG075900, Pavir.9KG533400, Pavir.4NG154300, Pavir.1NG380400, Pavir.5KG172100, Pavir.2NG476100, Pavir.8KG002400, Pavir.9NG141700,
Pavir.3KG058100, Pavir.5NG517300, Pavir.1NG043800, Pavir.1NG345900, Pavir.5KG709300, Pavir.5KG012700, Pavir.2NG032500, Pavir.7KG084600, Pavir.6KG215600, Pavir.8KG328100, Pavir.1NG036800, Pavir.7NG421200, Pavir.1KG072900, Pavir.5KG464300, Pavir.9KG528100, Pavir.5KG383100, Pavir.7KG399200, Pavir.2NG595900, Pavir.5KG160900, Pavir.1NG345100, Pavir.9NG652900, Pavir.9NG365100, Pavir.9NG538100, Pavir.2NG113600, Pavir.7NG392500,
Pavir.1NG539700, Pavir.2KG210800, Pavir.8NG294700, Pavir.1NG438800, Pavir.2KG528100, Pavir.1NG271800, Pavir.4KG064400, Pavir.5KG459200, Pavir.9KG369200, Pavir.J341600, Pavir.7KG160400, Pavir.4NG180300, Pavir.5NG169900, Pavir.5KG600200, Pavir.5NG176700, Pavir.3KG263100, Pavir.9KG181100, Pavir.1KG285600, Pavir.1KG276500, Pavir.J418800, Pavir.5KG316900, Pavir.8KG179400, Pavir.5NG387600, Pavir.6NG250000, Pavir.5KG158100,
Pavir.4KG211900, Pavir.2NG273800, Pavir.7NG077400, Pavir.2NG028500, Pavir.9NG560600, Pavir.4KG136000, Pavir.7NG411800, Pavir.4KG002200, Pavir.4KG286400, Pavir.9KG629200, Pavir.2KG190400, Pavir.1KG516500, Pavir.2NG257000, Pavir.9KG102200, Pavir.3KG373700, Pavir.1KG227900, Pavir.7KG312300, Pavir.8KG088300, Pavir.2KG362200, Pavir.5NG247900, Pavir.3KG524400, Pavir.5KG641100, Pavir.9KG595200, Pavir.1NG311100, Pavir.7NG152200,
Pavir.9NG401100, Pavir.8KG088700, Pavir.7KG185400, Pavir.4KG207300, Pavir.7KG160800, Pavir.2KG136700, Pavir.2NG275400, Pavir.9NG634700, Pavir.6KG074600, Pavir.8KG077100, Pavir.6KG244700, Pavir.5KG631700, Pavir.J615100, Pavir.1KG139300, Pavir.8KG351000, Pavir.9KG169800, Pavir.9NG624400, Pavir.5NG408900, Pavir.7NG382300, Pavir.9KG527300, Pavir.9NG033100, Pavir.J407100, Pavir.7NG410500, Pavir.5KG347000, Pavir.5NG083700,
Pavir.9NG707500, Pavir.J131100, Pavir.4NG245600, Pavir.9NG047200, Pavir.J239000, Pavir.4KG042100, Pavir.7KG184500, Pavir.3KG455900, Pavir.7KG172200, Pavir.5KG086300, Pavir.1KG247400, Pavir.4KG064600, Pavir.4KG214100, Pavir.5NG090100, Pavir.2KG411300, Pavir.6KG240700, Pavir.2KG467700, Pavir.2KG531900, Pavir.J305900, Pavir.9NG381100, Pavir.5KG194900, Pavir.1NG126000, Pavir.2NG198800, Pavir.5NG580200, Pavir.9KG617400,
Pavir.2NG437300, Pavir.9KG603100, Pavir.8KG031500, Pavir.8KG324300, Pavir.8KG395900, Pavir.9KG398900, Pavir.1KG304500, Pavir.9NG853100, Pavir.9KG306200, Pavir.2KG473000, Pavir.8KG212800, Pavir.5KG568000, Pavir.6KG033300, Pavir.6NG007500, Pavir.3KG031900, Pavir.5NG523600, Pavir.5KG447300, Pavir.8NG057600, Pavir.4KG022900, Pavir.6KG324800, Pavir.4NG332900, Pavir.3KG041700, Pavir.1KG365200, Pavir.3NG139000, Pavir.9KG460800,
Pavir.9NG492600, Pavir.4NG102200, Pavir.1NG243900, Pavir.8KG271200, Pavir.9KG024800, Pavir.5NG050500, Pavir.1NG152100, Pavir.8NG338800, Pavir.6NG302500, Pavir.3NG027600, Pavir.3NG267400, Pavir.1NG031200, Pavir.9KG021600, Pavir.5KG518200, Pavir.2NG349500, Pavir.8NG248400, Pavir.9NG268500, Pavir.4KG062400, Pavir.6KG254700, Pavir.5NG612000, Pavir.4KG074300, Pavir.6NG129500, Pavir.5KG036100, Pavir.4NG151900, Pavir.8NG066600,
Pavir.1NG110300, Pavir.9NG266300, Pavir.5KG617000, Pavir.5NG348200, Pavir.1KG179000, Pavir.8KG227300, Pavir.5NG348900, Pavir.7NG153600, Pavir.9KG070200, Pavir.9KG076500, Pavir.9KG267400, Pavir.3KG246900, Pavir.1KG535000, Pavir.3NG157500, Pavir.9NG180500, Pavir.2NG076000, Pavir.4NG226400, Pavir.1NG194000, Pavir.6KG123500, Pavir.9NG021300, Pavir.3NG078800, Pavir.2NG072800, Pavir.J155200, Pavir.9KG622100, Pavir.1NG049600,
Pavir.9NG751600, Pavir.9KG384800, Pavir.9KG038400, Pavir.3NG172700, Pavir.1NG535200, Pavir.6NG144800, Pavir.9KG579800, Pavir.5KG779200, Pavir.7NG015100, Pavir.5NG069300, Pavir.1NG139300, Pavir.8KG362300, Pavir.6KG150600, Pavir.3KG357200, Pavir.4NG250800, Pavir.4NG147600, Pavir.1KG506500, Pavir.9NG674500, Pavir.3NG075700, Pavir.7KG075000, Pavir.2NG076400, Pavir.5KG070100, Pavir.5KG585100, Pavir.1KG337600, Pavir.5KG193300,
Pavir.4KG245800, Pavir.5NG335300, Pavir.7NG341800, Pavir.J716400, Pavir.3NG238700, Pavir.6KG330200, Pavir.2KG227500, Pavir.5KG534600, Pavir.9NG600800, Pavir.5KG431400, Pavir.5NG145100, Pavir.9NG478300, Pavir.6NG047700, Pavir.4KG180400, Pavir.9NG462900, Pavir.9KG649300, Pavir.9KG110800, Pavir.2NG492700, Pavir.8KG106600, Pavir.5KG359700, Pavir.9KG077600, Pavir.2KG489000, Pavir.7KG071600, Pavir.7KG184100, Pavir.8NG334900,
Pavir.1NG294600, Pavir.J137800, Pavir.4NG344700, Pavir.6NG210100, Pavir.1KG330500, Pavir.9KG021400, Pavir.4KG078000, Pavir.2NG644900, Pavir.1KG038500, Pavir.2NG325400, Pavir.7KG316600, Pavir.1NG232400, Pavir.5KG171700, Pavir.5KG369400, Pavir.9KG645600, Pavir.7NG076300, Pavir.1NG430000, Pavir.5KG251100, Pavir.5KG283200, Pavir.3KG083900, Pavir.1NG332200, Pavir.2NG425600, Pavir.1KG139900, Pavir.8KG272300, Pavir.5KG540900,
Pavir.J497500, Pavir.9NG692900, Pavir.8KG054600, Pavir.1KG004200, Pavir.9KG020400, Pavir.9NG022200, Pavir.7KG322700, Pavir.9NG224100, Pavir.1NG041400, Pavir.9KG379100, Pavir.9KG235300, Pavir.9NG179600, Pavir.5NG110800, Pavir.5NG522300, Pavir.3KG160400, Pavir.5KG109300, Pavir.2KG531200, Pavir.9KG487900, Pavir.7NG273100, Pavir.1NG322700, Pavir.7NG420300, Pavir.4KG307000, Pavir.2KG255700, Pavir.9NG283500, Pavir.5NG629400,
Pavir.2NG511700, Pavir.7KG243500, Pavir.6NG367400, Pavir.5KG121600, Pavir.J247300, Pavir.2KG047600, Pavir.6NG028700, Pavir.1NG444200, Pavir.5KG704600, Pavir.5KG117900, Pavir.2KG299300, Pavir.1NG234500, Pavir.1NG391600, Pavir.1KG547800, Pavir.9NG087200, Pavir.5KG132800, Pavir.3NG135600, Pavir.8KG190000, Pavir.9NG462400, Pavir.1NG281500, Pavir.2KG048200, Pavir.3KG343600, Pavir.8NG303300, Pavir.4KG373000, Pavir.4NG068600,
Pavir.8NG304100, Pavir.7NG311600, Pavir.3KG534900, Pavir.4NG298700, Pavir.3KG255200, Pavir.J571400, Pavir.8KG205400, Pavir.3KG387000, Pavir.9KG134100, Pavir.9KG233500, Pavir.5KG272300, Pavir.3NG308000, Pavir.2NG545300, Pavir.3KG265100, Pavir.3NG202700, Pavir.1NG214300, Pavir.6NG044300, Pavir.5NG632700, Pavir.4KG011800, Pavir.7NG081400, Pavir.4KG233400, Pavir.5KG119400, Pavir.8NG101700, Pavir.5NG482300, Pavir.4NG040400,
Pavir.4KG140900, Pavir.5NG574900, Pavir.5NG380900, Pavir.5KG308900, Pavir.8NG305600, Pavir.1NG388100, Pavir.7NG306800, Pavir.1KG214800, Pavir.5KG731800, Pavir.2KG334300, Pavir.5NG471100, Pavir.6NG312300, Pavir.6KG160400, Pavir.2KG536400, Pavir.8KG114700, Pavir.3KG387100, Pavir.2NG533600, Pavir.5NG159600, Pavir.5KG042100, Pavir.J163600, Pavir.2KG116600, Pavir.9KG298800, Pavir.6NG237300, Pavir.8KG153000, Pavir.5KG247400,
Pavir.3KG522700, Pavir.1KG314500, Pavir.1KG304800, Pavir.8NG195900, Pavir.3KG077900, Pavir.8NG116000, Pavir.8KG292600, Pavir.1KG201600, Pavir.9NG735300, Pavir.5KG243900, Pavir.8NG050500, Pavir.3KG419700, Pavir.9KG478300, Pavir.3NG069800, Pavir.5KG000600, Pavir.9NG423600, Pavir.7KG371600, Pavir.3KG342800, Pavir.4KG086100, Pavir.9KG022800, Pavir.2KG144300, Pavir.4KG079700, Pavir.9KG342100, Pavir.2KG565700, Pavir.6KG165100,
Pavir.8NG065900, Pavir.9NG246100, Pavir.2KG365200, Pavir.2KG595800, Pavir.1KG007500, Pavir.6KG200400, Pavir.1NG153500, Pavir.J425900, Pavir.6NG279900, Pavir.2NG287100, Pavir.5NG409500, Pavir.9NG540200, Pavir.2KG409300, Pavir.9KG333300, Pavir.9KG451200, Pavir.1NG446000, Pavir.6KG264500, Pavir.7NG363200, Pavir.9NG239400, Pavir.2KG483100, Pavir.4NG150700, Pavir.4NG345400, Pavir.4NG177800, Pavir.2NG638800, Pavir.2NG501600,
Pavir.5NG574200, Pavir.2NG044700, Pavir.1NG494300, Pavir.3KG236800, Pavir.7KG277800, Pavir.5NG438900, Pavir.8NG006500, Pavir.6NG253500, Pavir.7NG411500, Pavir.1NG123700, Pavir.1KG323800, Pavir.1NG492400, Pavir.9NG082400, Pavir.2KG437800, Pavir.5NG387800, Pavir.7NG308600, Pavir.3NG246100, Pavir.6NG023100, Pavir.8KG048800, Pavir.J027000, Pavir.6NG269100, Pavir.9KG092700, Pavir.2NG459300, Pavir.5KG149900, Pavir.3NG125500,
Pavir.5KG084300, Pavir.2NG357100, Pavir.6KG417800, Pavir.5NG467400, Pavir.5KG291400, Pavir.6NG320900, Pavir.3KG362200, Pavir.5NG097700, Pavir.7KG299900, Pavir.5KG746900, Pavir.6NG322800, Pavir.5KG405300, Pavir.9NG579600, Pavir.7NG044600, Pavir.1NG246300, Pavir.8NG281400, Pavir.9NG516400, Pavir.6KG144200, Pavir.4KG400400, Pavir.1KG163300, Pavir.9NG845100, Pavir.2KG116100, Pavir.5KG196500, Pavir.9NG302700, Pavir.5KG676500,
Pavir.2KG565500, Pavir.5KG579900, Pavir.1KG428200, Pavir.6KG246500, Pavir.2KG370200, Pavir.9KG215100, Pavir.6KG305300, Pavir.2NG518900, Pavir.5KG309000, Pavir.9NG145800, Pavir.4NG093200, Pavir.6KG042800, Pavir.2NG355000, Pavir.4KG164600, Pavir.3KG080500, Pavir.6NG189700, Pavir.9KG514500, Pavir.9KG296500, Pavir.9NG358500, Pavir.5KG316500, Pavir.2NG074300, Pavir.7KG141500, Pavir.3KG551500, Pavir.6NG193200, Pavir.1NG133600,
Pavir.9NG311600, Pavir.2KG581100, Pavir.1KG556700, Pavir.9NG824000, Pavir.5KG570700, Pavir.9NG633300, Pavir.3KG453200, Pavir.8NG188000, Pavir.2KG070000, Pavir.1NG488300, Pavir.1NG101700, Pavir.3NG030200, Pavir.1NG408200, Pavir.9NG241100, Pavir.9NG518100, Pavir.2NG440300, Pavir.6NG271900, Pavir.4NG339800, Pavir.7KG038100, Pavir.5NG549900, Pavir.3KG025800, Pavir.4NG234000, Pavir.1KG080300, Pavir.1KG131600, Pavir.8NG204300,
Pavir.5NG367900, Pavir.J220500, Pavir.4KG058800, Pavir.1KG177800, Pavir.6NG063900, Pavir.6KG178400, Pavir.7NG038600, Pavir.5KG658000, Pavir.7KG287300, Pavir.J206100, Pavir.2NG289100, Pavir.7NG263600, Pavir.6NG153300, Pavir.9NG690600, Pavir.9NG837300, Pavir.1NG068100, Pavir.7KG051700, Pavir.3KG022400, Pavir.7KG035800, Pavir.9NG789900, Pavir.3KG574200, Pavir.7KG130800, Pavir.4NG198500, Pavir.3KG573600, Pavir.9NG135600,
Pavir.4KG157500, Pavir.3KG466200, Pavir.9NG334300, Pavir.8KG387100, Pavir.9NG124300, Pavir.2NG640100, Pavir.J367400, Pavir.9NG296700, Pavir.2KG383700, Pavir.6KG367800, Pavir.J624900, Pavir.6KG338400, Pavir.1KG196800, Pavir.J582400, Pavir.J565100, Pavir.5NG525100, Pavir.6NG107400, Pavir.2NG482300, Pavir.7KG043200, Pavir.4NG339000, Pavir.1KG109800, Pavir.1KG212300, Pavir.5NG572200, Pavir.J168100, Pavir.7KG239000,
Pavir.1KG090700, Pavir.9NG795600, Pavir.9NG826000, Pavir.3KG026000, Pavir.4NG279200, Pavir.1KG101500, Pavir.6NG281000, Pavir.5KG344000, Pavir.3NG313400, Pavir.7NG387400, Pavir.9NG732000, Pavir.2NG166400, Pavir.2KG121200, Pavir.J113400, Pavir.9KG545200, Pavir.7NG138900, Pavir.7NG300900, Pavir.9KG590200, Pavir.5KG283700, Pavir.6NG346500, Pavir.5NG157200, Pavir.9KG541100, Pavir.8NG085100, Pavir.5KG476600, Pavir.6KG025000,
Pavir.1NG137600, Pavir.5NG587600, Pavir.6NG211900, Pavir.3KG018000, Pavir.6KG303100, Pavir.2NG614100, Pavir.3NG307200, Pavir.J183500, Pavir.1NG055300, Pavir.7KG133600, Pavir.7NG350100, Pavir.7KG004000, Pavir.5KG535700, Pavir.9NG480400, Pavir.2KG461700, Pavir.9KG650000, Pavir.5KG436500, Pavir.1NG019100, Pavir.2KG550700, Pavir.5NG403600, Pavir.9NG848900, Pavir.3KG007900, Pavir.1KG391900, Pavir.6NG109900, Pavir.3KG312500,
Pavir.9NG452800, Pavir.9KG383100, Pavir.2NG575900, Pavir.2KG409500, Pavir.9NG541900, Pavir.2NG581600, Pavir.1KG396000, Pavir.2NG488200, Pavir.9KG247800, Pavir.6NG090800, Pavir.4KG193800, Pavir.4KG277400, Pavir.J342300, Pavir.5KG353900, Pavir.7NG403500, Pavir.1NG021400, Pavir.J612700, Pavir.3KG532600, Pavir.3NG199500, Pavir.J600800, Pavir.9KG547200, Pavir.1NG136600, Pavir.1KG459200, Pavir.2KG280100, Pavir.8NG022400,
Pavir.5NG010600, Pavir.9NG642300, Pavir.5NG601600, Pavir.5KG778300, Pavir.9KG495600, Pavir.2KG108000, Pavir.5NG643900, Pavir.9NG361100, Pavir.3KG374900, Pavir.3NG100600, Pavir.8KG042500, Pavir.1NG241200, Pavir.7KG305800, Pavir.5NG003500, Pavir.9NG640100, Pavir.8NG092200, Pavir.2KG191900, Pavir.1NG001900, Pavir.4KG057700, Pavir.2KG485400, Pavir.8KG152300, Pavir.5NG020600, Pavir.2KG543900, Pavir.4NG121400, Pavir.6KG014200,
Pavir.9NG529200, Pavir.6NG112200, Pavir.9NG036800, Pavir.9NG839600, Pavir.5KG637400, Pavir.8KG145400, Pavir.J014400, Pavir.9KG496200, Pavir.1NG199400, Pavir.5NG168200, Pavir.6NG361800, Pavir.4NG180400, Pavir.3KG496900, Pavir.9NG744500, Pavir.9KG024700, Pavir.9NG554100, Pavir.2KG301100, Pavir.9KG507800, Pavir.1KG046700, Pavir.9NG249100, Pavir.9NG217500, Pavir.3KG189100, Pavir.7NG007300, Pavir.3NG310700, Pavir.9NG232800,
Pavir.5NG612900, Pavir.5KG364800, Pavir.9NG758800, Pavir.1KG103000, Pavir.7KG357500, Pavir.9NG735400, Pavir.2NG110000, Pavir.4KG045800, Pavir.4KG293500, Pavir.2NG028200, Pavir.3NG287200, Pavir.9NG095200, Pavir.5KG770100, Pavir.J250400, Pavir.6NG230700, Pavir.9KG526300, Pavir.9NG635500, Pavir.5KG175400, Pavir.5NG539300, Pavir.9NG161800, Pavir.5KG447500, Pavir.J404000, Pavir.4NG148300, Pavir.2KG162200, Pavir.9NG162000,
Pavir.6KG356900, Pavir.5KG425500, Pavir.7KG189400, Pavir.7KG352300, Pavir.J714200, Pavir.6NG015900, Pavir.5NG517000, Pavir.8NG249300, Pavir.1KG134800, Pavir.8NG318300, Pavir.3NG006000, Pavir.9KG648700, Pavir.9NG704700, Pavir.3KG108600, Pavir.8NG354300, Pavir.5KG546400, Pavir.9NG797400, Pavir.9NG538700, Pavir.5NG236400, Pavir.5NG322200, Pavir.1NG485000, Pavir.2NG248700, Pavir.2NG404600, Pavir.2NG584300, Pavir.5KG654900,
Pavir.4NG294300, Pavir.3KG051600, Pavir.7NG284400, Pavir.9KG519200, Pavir.6NG040800, Pavir.1NG129400, Pavir.7NG411600, Pavir.J064500, Pavir.5KG670900, Pavir.7NG110400, Pavir.4NG344500, Pavir.6KG223500, Pavir.2KG159200, Pavir.6NG166000, Pavir.J318000, Pavir.J207600, Pavir.1NG226700, Pavir.8KG349700, Pavir.9NG536600, Pavir.4KG155200, Pavir.1KG117900, Pavir.2KG448200, Pavir.9NG778300, Pavir.1KG507000, Pavir.1KG055800,
Pavir.5NG245100, Pavir.1NG544900, Pavir.5KG135500, Pavir.2KG318400, Pavir.J733800, Pavir.9NG524300, Pavir.3KG234200, Pavir.1KG061000, Pavir.1KG263000, Pavir.1KG272000, Pavir.7KG269500, Pavir.1KG170800, Pavir.9NG233600, Pavir.6NG245900, Pavir.1KG018700, Pavir.5NG182000, Pavir.2NG162600, Pavir.7KG407700, Pavir.5KG214700, Pavir.2KG398400, Pavir.3NG021200, Pavir.1KG432100, Pavir.4KG091000, Pavir.9KG063400, Pavir.2KG274600,
Pavir.9NG408800, Pavir.9KG366500, Pavir.J070600, Pavir.2KG301000, Pavir.2KG061300, Pavir.4KG325400, Pavir.9NG567600, Pavir.6NG275900, Pavir.5KG354000, Pavir.2NG227100, Pavir.3NG174000, Pavir.8NG268800, Pavir.8NG032700, Pavir.1NG367300, Pavir.7KG000200, Pavir.2KG498700, Pavir.5NG168300, Pavir.9NG575900, Pavir.3NG194900, Pavir.7NG335400, Pavir.3KG357100, Pavir.8KG202500, Pavir.4NG179700, Pavir.9KG139700, Pavir.7NG426300,
Pavir.7NG413900, Pavir.8KG208500, Pavir.6NG166700, Pavir.8KG325600, Pavir.9NG501000, Pavir.5NG088000, Pavir.1NG183000, Pavir.4NG188800, Pavir.8KG330100, Pavir.2NG073900, Pavir.5NG416100, Pavir.3KG483400, Pavir.6KG127500, Pavir.3NG253200, Pavir.7KG384600, Pavir.5NG474500, Pavir.J540700, Pavir.5KG769900, Pavir.2KG156500, Pavir.4NG017500, Pavir.4NG165000, Pavir.5NG471400, Pavir.2NG459900, Pavir.2KG462800, Pavir.5KG058200,
Pavir.1KG398900, Pavir.8KG009100, Pavir.1KG164800, Pavir.8NG104400, Pavir.5KG501000, Pavir.4NG055000, Pavir.4KG038900, Pavir.3NG006100, Pavir.8NG277400, Pavir.4KG027900, Pavir.9NG777100, Pavir.6KG068800, Pavir.7NG212400, Pavir.2NG517000, Pavir.2NG307600, Pavir.1KG454900, Pavir.5NG258300, Pavir.5NG110100, Pavir.5KG236700, Pavir.3KG420700, Pavir.3KG240000, Pavir.2KG527300, Pavir.2KG253500, Pavir.5KG672900, Pavir.7KG338200,
Pavir.2NG455900, Pavir.3KG444400, Pavir.7NG175500, Pavir.4NG269800, Pavir.2NG101000, Pavir.4NG245100, Pavir.2NG204600, Pavir.2NG207400, Pavir.J126900, Pavir.5KG676000, Pavir.4KG038100, Pavir.1KG435100, Pavir.3KG073400, Pavir.3NG068100, Pavir.1NG481700, Pavir.7NG361400, Pavir.J487000, Pavir.6NG026200, Pavir.6NG163600, Pavir.5KG191200, Pavir.9NG393400, Pavir.1NG441400, Pavir.J535900, Pavir.3KG273800, Pavir.9NG462300,
Pavir.J388000, Pavir.6NG221700, Pavir.2KG294100, Pavir.4KG117300, Pavir.7KG074700, Pavir.7NG009900, Pavir.2NG471900, Pavir.4NG301000, Pavir.7NG293800, Pavir.2NG612500, Pavir.8KG300200, Pavir.3KG238700, Pavir.6NG259600, Pavir.2NG362700, Pavir.5NG344500, Pavir.7KG425600, Pavir.7NG380600, Pavir.4NG244900, Pavir.6NG111400, Pavir.7KG079900, Pavir.5NG258100, Pavir.1KG194000, Pavir.J463400, Pavir.6KG270800, Pavir.1KG537300,
Pavir.9NG322400, Pavir.5KG574700, Pavir.2KG305400, Pavir.5KG741300, Pavir.4KG298600, Pavir.9KG512000, Pavir.3KG323600, Pavir.1KG105600, Pavir.9NG599000, Pavir.3KG008400, Pavir.5NG165100, Pavir.7KG062200, Pavir.5NG647700, Pavir.6KG174500, Pavir.6NG231000, Pavir.9NG651700, Pavir.7KG110700, Pavir.2NG358300, Pavir.2NG083500, Pavir.8NG193100, Pavir.9NG577500, Pavir.9KG436100, Pavir.2NG631200, Pavir.6NG087000, Pavir.3NG130900,
Pavir.7KG413200, Pavir.9NG516200, Pavir.6NG091800, Pavir.1KG155100, Pavir.5KG531600, Pavir.5KG367000, Pavir.5NG264400, Pavir.3NG084900, Pavir.1NG012500, Pavir.4KG098700, Pavir.2KG165700, Pavir.3NG175400, Pavir.8KG209700, Pavir.7KG111500, Pavir.9KG370400, Pavir.J233500, Pavir.9NG235400, Pavir.J128100, Pavir.2KG050200, Pavir.7NG367900, Pavir.9KG162800, Pavir.7KG187900, Pavir.5NG268600, Pavir.5KG002900, Pavir.J247600,
Pavir.5NG139000, Pavir.3KG241000, Pavir.5KG692300, Pavir.1KG095800, Pavir.J067800, Pavir.9KG211500, Pavir.1KG337700, Pavir.9KG570100, Pavir.5KG309400, Pavir.2KG558700, Pavir.9NG364500, Pavir.7NG316600, Pavir.J506900, Pavir.1NG141800, Pavir.9KG217200, Pavir.9KG040200, Pavir.9NG102200, Pavir.4NG161600, Pavir.2NG002700, Pavir.1NG067200, Pavir.8NG287500, Pavir.8KG398800, Pavir.2KG091000, Pavir.7KG333200, Pavir.7KG378200,
Pavir.6NG083900, Pavir.J175500, Pavir.5NG348000, Pavir.4NG254500, Pavir.9NG629700, Pavir.J179000, Pavir.9KG648900, Pavir.4KG188000, Pavir.6NG163500, Pavir.6NG059200, Pavir.3KG205900, Pavir.9NG752900, Pavir.8KG370400, Pavir.1KG397000, Pavir.4KG272400, Pavir.2NG478100, Pavir.2KG471400, Pavir.4NG151500, Pavir.7NG291900, Pavir.8NG236600, Pavir.6KG317800, Pavir.7NG029300, Pavir.9NG625100, Pavir.4NG048900, Pavir.9KG393200,
Pavir.2KG042200, Pavir.8KG086400, Pavir.4NG214600, Pavir.5NG616800, Pavir.3NG089200, Pavir.6NG003700, Pavir.5KG763100, Pavir.6KG198800, Pavir.2KG388800, Pavir.2KG514200, Pavir.1NG011400, Pavir.9KG289200, Pavir.9NG286700, Pavir.3KG042000, Pavir.7KG342400, Pavir.1KG205000, Pavir.1KG383700, Pavir.2KG025700, Pavir.1KG169900, Pavir.5NG058100, Pavir.5NG300400, Pavir.2KG398700, Pavir.J607500, Pavir.5KG393900, Pavir.7NG301700,
Pavir.9KG407200, Pavir.6KG393200, Pavir.7NG110200, Pavir.5KG373000, Pavir.J768600, Pavir.2KG023100, Pavir.9KG311300, Pavir.J119900, Pavir.5NG524600, Pavir.5KG140900, Pavir.3KG027400, Pavir.5KG311500, Pavir.4KG023500, Pavir.5KG312700, Pavir.8KG183300, Pavir.9KG132600, Pavir.2NG319000, Pavir.9NG654000, Pavir.3KG171800, Pavir.7KG384300, Pavir.3KG372600, Pavir.5KG558900, Pavir.7KG012300, Pavir.1NG069500, Pavir.1KG225300,
Pavir.8NG052900, Pavir.9KG523400, Pavir.8KG029000, Pavir.5KG651600, Pavir.7KG273400, Pavir.2KG539800, Pavir.4NG117700, Pavir.6KG176000, Pavir.9KG216500, Pavir.4KG082500, Pavir.9KG129600, Pavir.J121800, Pavir.5KG693000, Pavir.3KG211900, Pavir.2NG522200, Pavir.5NG503000, Pavir.7NG313900, Pavir.2KG484400, Pavir.9KG409800, Pavir.9NG441800, Pavir.5NG441000, Pavir.9KG415800, Pavir.8KG302400, Pavir.2KG049600, Pavir.2KG412500,
Pavir.6NG116400, Pavir.2NG132900, Pavir.6NG143900, Pavir.9NG268400, Pavir.1NG063700, Pavir.2KG137700, Pavir.2NG257900, Pavir.3NG037400, Pavir.2KG004100, Pavir.9KG250900, Pavir.1KG127300, Pavir.5KG443200, Pavir.1NG557700, Pavir.3NG154700, Pavir.5KG332000, Pavir.9NG164600, Pavir.9NG078100, Pavir.5KG671700, Pavir.9NG081100, Pavir.9NG714100, Pavir.3KG200800, Pavir.3NG099400, Pavir.J657000, Pavir.5NG357400, Pavir.7NG405100,
Pavir.8NG194200, Pavir.4KG216300, Pavir.4NG313600, Pavir.J728200, Pavir.9KG488500, Pavir.1NG231900, Pavir.3KG168200, Pavir.8NG004500, Pavir.5KG593800, Pavir.3NG263600, Pavir.6NG106200, Pavir.2NG434500, Pavir.5NG618800, Pavir.8NG232800, Pavir.8KG102700, Pavir.5NG083300, Pavir.5KG206300, Pavir.J126600, Pavir.6NG081500, Pavir.6NG298000, Pavir.4NG045200, Pavir.7NG269200, Pavir.6NG158000, Pavir.5NG116400, Pavir.5KG645000,
Pavir.2KG285300, Pavir.3KG305100, Pavir.4KG056100, Pavir.6NG269000, Pavir.6KG255600, Pavir.7NG072900, Pavir.6KG070300, Pavir.2KG451300, Pavir.3NG321500, Pavir.2NG148200, Pavir.J433700, Pavir.5NG619900, Pavir.1KG474700, Pavir.7NG440500, Pavir.3NG036200, Pavir.3KG547100, Pavir.4KG166300, Pavir.5NG509300, Pavir.3KG551400, Pavir.8NG268500, Pavir.9KG338000, Pavir.7KG103700, Pavir.7KG036200, Pavir.6KG287300, Pavir.8KG108100,
Pavir.2KG237100, Pavir.1NG278500, Pavir.1KG143700, Pavir.7KG135500, Pavir.J676200, Pavir.9NG828300, Pavir.J492600, Pavir.1NG382300, Pavir.9KG404100, Pavir.8NG288700, Pavir.6KG306800, Pavir.3KG258700, Pavir.J692900, Pavir.6NG181300, Pavir.5KG472100, Pavir.8KG049400, Pavir.7KG151300, Pavir.9NG125300, Pavir.1NG210900, Pavir.J572100, Pavir.J286600, Pavir.2NG007400, Pavir.1NG415100, Pavir.5NG606400, Pavir.9NG006500,
Pavir.9KG266300, Pavir.6KG208300, Pavir.2NG096400, Pavir.2NG263400, Pavir.1KG013600, Pavir.3KG250600, Pavir.4KG381200, Pavir.1KG516200, Pavir.2KG269500, Pavir.2NG440200, Pavir.5NG189500, Pavir.3KG551200, Pavir.2KG435800, Pavir.1NG283000, Pavir.7NG154500, Pavir.1NG129200, Pavir.7KG088900, Pavir.2NG598500, Pavir.1KG106800, Pavir.2KG170600, Pavir.7KG019500, Pavir.7KG323400, Pavir.J537300, Pavir.7KG336800, Pavir.4NG199100,
Pavir.9KG401500, Pavir.8NG343000, Pavir.7NG273000, Pavir.4KG222300, Pavir.7NG115700, Pavir.9NG580400, Pavir.1KG013500, Pavir.9NG314000, Pavir.5NG004800, Pavir.2KG004300, Pavir.6KG228100, Pavir.J665900, Pavir.1KG514700, Pavir.5NG560000, Pavir.5NG423800, Pavir.6NG001000, Pavir.3KG340500, Pavir.6KG009000, Pavir.3NG212100, Pavir.5KG524000, Pavir.J617800, Pavir.4KG386200, Pavir.9NG093700, Pavir.9NG790900, Pavir.9NG813300,
Pavir.6KG273900, Pavir.9NG058200, Pavir.1NG426800, Pavir.1KG242100, Pavir.9NG108600, Pavir.3KG445700, Pavir.6NG338700, Pavir.7KG098500, Pavir.1KG546300, Pavir.2KG076300, Pavir.6KG416700, Pavir.8NG216100, Pavir.2NG155400, Pavir.1NG142400, Pavir.6KG083100, Pavir.3NG275300, Pavir.J211400, Pavir.9NG123500, Pavir.5KG221800, Pavir.8NG190600, Pavir.1NG154300, Pavir.2NG384700, Pavir.5KG260300, Pavir.7NG327600, Pavir.2NG428400
